Citrate cycle (TCA cycle) - Sorex araneus (European shrew)
KEGG pathway sara00020
Organism: Sorex araneus (European shrew) (Eukaryotes > Animals > Mammals > Eulipotyphla)
Projected from a reference pathway through KEGG orthologs, so not all of it need apply to this organism.
Class: Metabolism > Carbohydrate metabolism

Citrate cycle (TCA cycle, Krebs cycle) (module M00009, complete in this genome)
Step 1: Acetyl-CoA + Oxaloacetate <=> Citrate. Citrate + CoA <=> Acetyl-CoA + H2O + Oxaloacetate (R00351, EC 2.3.3.1). Catalysed by citrate synthase: CS (101550123).
Step 2: Citrate <=> Isocitrate. Citrate <=> cis-Aconitate + H2O (R01325, EC 4.2.1.3). Catalysed by aconitate hydratase: ACO2 (101544000), ACO1 (101557021). Then: Isocitrate <=> cis-Aconitate + H2O (R01900, EC 4.2.1.3). Catalysed by aconitate hydratase: ACO2, ACO1. Alternatively: Citrate <=> Isocitrate (R01324, EC 4.2.1.3). Catalysed by aconitate hydratase: ACO2, ACO1.
Step 3: Isocitrate => 2-Oxoglutarate. Isocitrate + NADP+ <=> Oxalosuccinate + NADPH + H+ (R01899, EC 1.1.1.42). Catalysed by isocitrate dehydrogenase: IDH2 (101542701), IDH1 (101553391). Then: Oxalosuccinate <=> 2-Oxoglutarate + CO2 (R00268, EC 1.1.1.42). Catalysed by isocitrate dehydrogenase: IDH2, IDH1. Alternatively: Isocitrate + NADP+ <=> 2-Oxoglutarate + CO2 + NADPH + H+ (R00267, EC 1.1.1.42). Catalysed by isocitrate dehydrogenase: IDH2, IDH1. Alternatively: Isocitrate + NAD+ <=> 2-Oxoglutarate + CO2 + NADH + H+ (R00709, EC 1.1.1.41). Catalysed by isocitrate dehydrogenase (NAD+): 101540540, IDH3B (101545855), IDH3G (101549178), IDH3A (101551420).
Step 4: 2-Oxoglutarate + Enzyme N6-(lipoyl)lysine => [Dihydrolipoyllysine-residue succinyltransferase] S-succinyldihydrolipoyllysine. 2-Oxoglutarate + Thiamin diphosphate <=> 3-Carboxy-1-hydroxypropyl-ThPP + CO2 (R00621, EC 1.2.4.2). Catalysed by 2-oxoglutarate dehydrogenase E1 component: OGDH (101549517), OGDHL (101553336). Then: 3-Carboxy-1-hydroxypropyl-ThPP + Enzyme N6-(lipoyl)lysine <=> [Dihydrolipoyllysine-residue succinyltransferase] S-succinyldihydrolipoyllysine + Thiamin diphosphate (R03316, EC 1.2.4.2). Catalysed by 2-oxoglutarate dehydrogenase E1 component: OGDH, OGDHL. Alternatively: 2-Oxoglutarate + Enzyme N6-(lipoyl)lysine <=> [Dihydrolipoyllysine-residue succinyltransferase] S-succinyldihydrolipoyllysine + CO2 (R01700, EC 1.2.4.2). Catalysed by 2-oxoglutarate dehydrogenase E1 component: OGDH, OGDHL.
Step 5: [Dihydrolipoyllysine-residue succinyltransferase] S-succinyldihydrolipoyllysine <=> Succinyl-CoA + Enzyme N6-(dihydrolipoyl)lysine. Succinyl-CoA + Enzyme N6-(dihydrolipoyl)lysine <=> CoA + [Dihydrolipoyllysine-residue succinyltransferase] S-succinyldihydrolipoyllysine (R02570, EC 2.3.1.61). Catalysed by 2-oxoglutarate dehydrogenase E2 component (dihydrolipoamide succinyltransferase): DLST (101542595).
Step 6: Enzyme N6-(dihydrolipoyl)lysine <=> Enzyme N6-(lipoyl)lysine. Enzyme N6-(dihydrolipoyl)lysine + NAD+ <=> Enzyme N6-(lipoyl)lysine + NADH + H+ (R07618, EC 1.8.1.4). Catalysed by dihydrolipoyl dehydrogenase: DLD (101536991).
Step 7: Succinyl-CoA <=> Succinate. GTP + Succinate + CoA <=> GDP + Orthophosphate + Succinyl-CoA (R00432, EC 6.2.1.4). Catalysed by succinyl-CoA synthetase alpha subunit: SUCLG1 (101549995); succinyl-CoA synthetase beta subunit: SUCLA2 (101542475), SUCLG2 (101549294). Alternatively: ITP + Succinate + CoA <=> IDP + Orthophosphate + Succinyl-CoA (R00727, EC 6.2.1.4). Catalysed by succinyl-CoA synthetase alpha subunit: SUCLG1; succinyl-CoA synthetase beta subunit: SUCLA2, SUCLG2.
Step 8: Succinate <=> Fumarate. Quinone + Succinate <=> Hydroquinone + Fumarate (R02164, EC 1.3.5.1). Catalysed by succinate dehydrogenase (ubiquinone) flavoprotein subunit: SDHA (101551181); succinate dehydrogenase (ubiquinone) iron-sulfur subunit: SDHB (101554907); succinate dehydrogenase (ubiquinone) cytochrome b560 subunit: SDHC (101554761); succinate dehydrogenase (ubiquinone) membrane anchor subunit: SDHD (101538333).
Step 9: Fumarate <=> (S)-Malate. (S)-Malate <=> Fumarate + H2O (R01082, EC 4.2.1.2). Catalysed by fumarate hydratase, class II: FH (101551698).
Step 10: (S)-Malate <=> Oxaloacetate. (S)-Malate + NAD+ <=> Oxaloacetate + NADH + H+ (R00342, EC 1.1.1.37). Catalysed by malate dehydrogenase: MDH1 (101554665); malate dehydrogenase: MDH2 (101553995).

Pyruvate oxidation, pyruvate => acetyl-CoA (module M00307, complete in this genome)
Step 1: Pyruvate + Thiamin diphosphate => 2-(alpha-Hydroxyethyl)thiamine diphosphate. Pyruvate + Thiamin diphosphate <=> 2-(alpha-Hydroxyethyl)thiamine diphosphate + CO2 (R00014, EC 1.2.4.1). Catalysed by pyruvate dehydrogenase E1 component subunit alpha: PDHA1 (101542247); pyruvate dehydrogenase E1 component subunit beta: PDHB (101557550).
Step 2: 2-(alpha-Hydroxyethyl)thiamine diphosphate + Enzyme N6-(lipoyl)lysine <=> [Dihydrolipoyllysine-residue acetyltransferase] S-acetyldihydrolipoyllysine + Thiamin diphosphate (R03270, EC 1.2.4.1). Catalysed by pyruvate dehydrogenase E1 component subunit alpha: PDHA1; pyruvate dehydrogenase E1 component subunit beta: PDHB.
Step 3: [Dihydrolipoyllysine-residue acetyltransferase] S-acetyldihydrolipoyllysine <=> Acetyl-CoA + Enzyme N6-(dihydrolipoyl)lysine. Acetyl-CoA + Enzyme N6-(dihydrolipoyl)lysine <=> CoA + [Dihydrolipoyllysine-residue acetyltransferase] S-acetyldihydrolipoyllysine (R02569, EC 2.3.1.12). Catalysed by pyruvate dehydrogenase E2 component (dihydrolipoyllysine-residue acetyltransferase): DLAT (101558492).
Alternative to steps 1-3: Pyruvate => Acetyl-CoA. Pyruvate + CoA + NAD+ <=> Acetyl-CoA + CO2 + NADH + H+ (R00209, EC 1.2.1.104). Catalysed by pyruvate dehydrogenase E1 component subunit alpha: PDHA1; pyruvate dehydrogenase E1 component subunit beta: PDHB; dihydrolipoyl dehydrogenase: DLD; pyruvate dehydrogenase E2 component (dihydrolipoyllysine-residue acetyltransferase): DLAT.
Step 4: Enzyme N6-(dihydrolipoyl)lysine <=> Enzyme N6-(lipoyl)lysine. Reaction R07618 (DLD), as in step 6 of module M00009.

Further reactions
Acetyl-CoA + Oxaloacetate <=> Citrate. ATP + Citrate + CoA <=> ADP + Orthophosphate + Acetyl-CoA + Oxaloacetate (R00352, EC 2.3.3.8). Catalysed by ATP citrate (pro-S)-lyase: ACLY (101557062).
Oxaloacetate => Phosphoenolpyruvate. GTP + Oxaloacetate <=> GDP + Phosphoenolpyruvate + CO2 (R00431, EC 4.1.1.32). Catalysed by phosphoenolpyruvate carboxykinase (GTP): PCK1 (101538679), PCK2 (101544421).
Oxaloacetate => Phosphoenolpyruvate. ITP + Oxaloacetate <=> IDP + Phosphoenolpyruvate + CO2 (R00726, EC 4.1.1.32). Catalysed by phosphoenolpyruvate carboxykinase (GTP): PCK1, PCK2.
Pyruvate => Oxaloacetate. ATP + Pyruvate + HCO3- <=> ADP + Orthophosphate + Oxaloacetate (R00344, EC 6.4.1.1). Catalysed by pyruvate carboxylase: PC (101547450).

Modules complete in this genome
Citrate cycle, first carbon oxidation, oxaloacetate => 2-oxoglutarate (M00010)
Citrate cycle, second carbon oxidation, 2-oxoglutarate => oxaloacetate (M00011)
Gluconeogenesis, oxaloacetate => fructose-6P (M00003)
Citrate cycle (TCA cycle, Krebs cycle) (M00009)
Pyruvate oxidation, pyruvate => acetyl-CoA (M00307)
